# Nucleotide metabolism > purines > ribonucleotide (RN) anabolism > adenylosuccinate synthase

Organism: Pisum sativum
Source: MapMan bin assignment (PLAZA 5.0)

Genes assigned to this bin (1):
- Psat3g071360

Identifier: 6.1.1.10
Parent bin: Nucleotide metabolism > purines > ribonucleotide (RN) anabolism
